Pathway: Phenylalanine metabolism - Lichenicola cladoniae
KEGG pathway lck00360
Organism: Lichenicola cladoniae (Prokaryotes > Bacteria > Alphaproteobacteria > Lichenicola)
Projected from a reference pathway through KEGG orthologs, so not all of it need apply to this organism.
Class: Metabolism > Amino acid metabolism

Reactions
* 5-Carboxy-2-pentenoyl-CoA => (3S)-3-Hydroxyadipyl-CoA. 5-Carboxy-2-pentenoyl-CoA + H2O <=> (3S)-3-Hydroxyadipyl-CoA (R06942, EC 4.2.1.17). Catalysed by enoyl-CoA hydratase: HN018_09425.
* (3S)-3-Hydroxyadipyl-CoA => 3-Oxoadipyl-CoA. (3S)-3-Hydroxyadipyl-CoA + NAD+ <=> 3-Oxoadipyl-CoA + NADH + H+ (R06941, EC 1.1.1.157). Catalysed by 3-hydroxybutyryl-CoA dehydrogenase: HN018_01310.
* Phenylpyruvate <=> L-Phenylalanine. L-Phenylalanine + 2-Oxoglutarate <=> Phenylpyruvate + L-Glutamate (R00694, EC 2.6.1.1, 2.6.1.9). Catalysed by aspartate aminotransferase: HN018_12655, HN018_12660, HN018_27840; histidinol-phosphate aminotransferase: HN018_15795, HN018_19080.
* D-Phenylalanine => Phenylpyruvate. D-Phenylalanine + H2O + Quinone <=> Phenylpyruvate + Ammonia + Hydroquinone (R01374, EC 1.4.5.1). Catalysed by D-amino-acid dehydrogenase: HN018_02065.
* 2-Phenylacetamide => Phenylacetic acid. 2-Phenylacetamide + H2O <=> Phenylacetic acid + Ammonia (R02540, EC 3.5.1.4). Catalysed by amidase: HN018_05645, HN018_15175.
* L-Phenylalanine => 2-Phenylacetamide. L-Phenylalanine + Oxygen <=> 2-Phenylacetamide + CO2 (R00698, EC 1.11.1.21). Catalysed by catalase-peroxidase: katG (HN018_19695).
* L-Phenylalanine => Phenethylamine. L-Phenylalanine <=> Phenethylamine + CO2 (R00699, EC 4.1.1.28). Catalysed by aromatic-L-amino-acid/L-tryptophan decarboxylase: HN018_12605.
* Phenethylamine <=> Phenylacetaldehyde. Phenethylamine + Oxygen + H2O <=> Phenylacetaldehyde + Ammonia + Hydrogen peroxide (R02613, EC 1.4.3.4). Catalysed by monoamine oxidase: HN018_01170, HN018_08895, HN018_09710.
